Organism: Populus trichocarpa. Proteins placed by automatic annotation (unreviewed entries).

Sub-pathway: isopentenyl diphosphate from 1-deoxy-D-xylulose 5-phosphate
Step 1 of 6: 1-deoxy-D-xylulose-5-phosphate reductoisomerase (EC 1.1.1.267). Genes: DXR (B3GEM1), POPTR_012G080900 (B9I3A1), POPTR_015G076200 (A0A2K1XJL6)
  2-C-methyl-D-erythritol 4-phosphate + NADP(+) = 1-deoxy-D-xylulose 5-phosphate + NADPH + H(+) [RHEA:13717]
Step 4 of 6: 2-C-methyl-D-erythritol 2,4-cyclodiphosphate synthase (EC 4.6.1.12). Genes: A9PB62, MCS (B3GEM4), POPTR_001G099300 (B9GKD1), POPTR_003G132400 (B9GWV6)
  4-CDP-2-C-methyl-D-erythritol 2-phosphate = 2-C-methyl-D-erythritol 2,4-cyclic diphosphate + CMP [RHEA:23864]

Not placed at a step:
Other members. Genes: CMS (B3GEM2), POPTR_004G230200 (B9N0J7)

Pathway: isopentenyl diphosphate biosynthesis via DXP pathway (isoprenoid biosynthesis) in Populus trichocarpa.
